Pathway: Sphingolipid metabolism - Bacteroides xylanisolvens
KEGG pathway bxy00600
Organism: Bacteroides xylanisolvens (Prokaryotes > Bacteria > Bacteroidota > Bacteroides)
The steps and any description are KEGG's general ones. This genome's genes are matched to them by orthology.
Class: Metabolism > Lipid metabolism

Reactions
  3-Dehydrosphinganine => Sphinganine. Sphinganine + NADP+ <=> 3-Dehydrosphinganine + NADPH + H+ (R02978, EC 1.1.1.102). Catalysed by 3-dehydrosphinganine reductase: BXY_04210.
  3-Dehydrosphinganine => Oxidized ceramide. 3-Dehydrosphinganine + Acyl-CoA <=> Oxidized ceramide + CoA (R13552, EC 2.3.1.-). Catalysed by bacterial ceramide synthase: BXY_21240.
  Oxidized ceramide <=> Dihydroceramide (R13564, EC 1.-.-.-). Catalysed by ceramide reductase: BXY_21630.
  Digalactosylceramide => Galactosylceramide. Digalactosylceramide + H2O <=> Galactosylceramide + D-Galactose (R04019, EC 3.2.1.22). Catalysed by alpha-galactosidase: BXY_19030, BXY_19750, BXY_20040, BXY_26070, BXY_26080, BXY_27370.
  Glucosylceramide => N-Acylsphingosine. Glucosylceramide + H2O <=> D-Glucose + N-Acylsphingosine (R01498, EC 3.2.1.45). Catalysed by glucosylceramidase: BXY_25640.
  Lactosylceramide => Glucosylceramide. Lactosylceramide + H2O <=> Glucosylceramide + D-Galactose (R03355, EC 3.2.1.23). Catalysed by beta-galactosidase: BXY_03840, BXY_04110, BXY_10630, BXY_19760, BXY_26210, BXY_33330, BXY_37750, BXY_46360, BXY_48310.
  Gangliotriaosylceramide-II3 sulfate => Lactosylceramide sulfate. Gangliotriaosylceramide-II3 sulfate + H2O <=> Lactosylceramide sulfate + N-Acetyl-D-galactosamine (R12963, EC 3.2.1.52). Catalysed by hexosaminidase: BXY_00700, BXY_09310, BXY_09320, BXY_13050, BXY_13060, BXY_17860, BXY_23130, BXY_34510, BXY_42670, BXY_46370.
  GM4 => Galactosylceramide. Galactosylceramide + N-Acetylneuraminate <=> GM4 + H2O (R04018, EC 3.2.1.18). Catalysed by sialidase-1: BXY_09340, BXY_44710, BXY_44750.
  Globoside => alpha-D-Galactosyl-(1->4)-beta-D-galactosyl-(1->4)-beta-D-glucosyl-(1<->1)-ceramide. alpha-D-Galactosyl-(1->4)-beta-D-galactosyl-(1->4)-beta-D-glucosyl-(1<->1)-ceramide + N-Acetyl-D-galactosamine <=> Globoside + H2O (R04184, EC 3.2.1.52). Catalysed by hexosaminidase: BXY_00700, BXY_09310, BXY_09320, BXY_13050, BXY_13060, BXY_17860, BXY_23130, BXY_34510, BXY_42670, BXY_46370.
  alpha-D-Galactosyl-(1->4)-beta-D-galactosyl-(1->4)-beta-D-glucosyl-(1<->1)-ceramide => Lactosylceramide. alpha-D-Galactosyl-(1->4)-beta-D-galactosyl-(1->4)-beta-D-glucosyl-(1<->1)-ceramide + H2O <=> D-Galactose + Lactosylceramide (R03618, EC 3.2.1.22). Catalysed by alpha-galactosidase: BXY_19030, BXY_19750, BXY_20040, BXY_26070, BXY_26080, BXY_27370.
  N-Acetyl-D-galactosaminyl-(N-acetylneuraminyl)-D-galactosyl-D-glucosylceramide => GM3. N-Acetyl-D-galactosaminyl-(N-acetylneuraminyl)-D-galactosyl-D-glucosylceramide + H2O <=> GM3 + N-Acetyl-D-galactosamine (R04586, EC 3.2.1.52). Catalysed by hexosaminidase: BXY_00700, BXY_09310, BXY_09320, BXY_13050, BXY_13060, BXY_17860, BXY_23130, BXY_34510, BXY_42670, BXY_46370.
  GM3 => Lactosylceramide. Lactosylceramide + N-Acetylneuraminate <=> GM3 + H2O (R03491, EC 3.2.1.18). Catalysed by sialidase-1: BXY_09340, BXY_44710, BXY_44750.
  GA2 => Lactosylceramide. GA2 + H2O <=> Lactosylceramide + N-Acetyl-D-galactosamine (R03492, EC 3.2.1.52). Catalysed by hexosaminidase: BXY_00700, BXY_09310, BXY_09320, BXY_13050, BXY_13060, BXY_17860, BXY_23130, BXY_34510, BXY_42670, BXY_46370.
  D-Glucosylsphingosine => Sphingosine. D-Glucosylsphingosine + H2O <=> D-Glucose + Sphingosine (R13178, EC 3.2.1.45). Catalysed by glucosylceramidase: BXY_25640.
